Organism: Nocardia mexicana. Proteins placed by automatic annotation (unreviewed entries).

Member: phosphatidylglycerol--prolipoprotein diacylglyceryl transferase (EC 2.5.1.145). Genes: lgt (DFR68_106153, A0A370H1I6)
  L-cysteinyl-[prolipoprotein] + a 1,2-diacyl-sn-glycero-3-phospho-(1'-sn-glycerol) = an S-1,2-diacyl-sn-glyceryl-L-cysteinyl-[prolipoprotein] + sn-glycerol 1-phosphate + H(+) [RHEA:56712]

Pathway: lipoprotein biosynthesis (diacylglyceryl transfer) (protein modification) in Nocardia mexicana.
